Organism: Arthrobacter agilis. Proteins placed by automatic annotation (unreviewed entries).

Other members. Genes: CVO76_08070 (A0A2L0UEC7)

Pathway: glycosylphosphatidylinositol-anchor biosynthesis (glycolipid biosynthesis) in Arthrobacter agilis.
